MapMan bin: Phytohormone action > ethylene
Species: Elaeis guineensis
Database: MapMan bin assignment (PLAZA 5.0)
Identifier: 11.5
Parent bin: Phytohormone action
Child terms with annotated genes: Phytohormone action > ethylene > biosynthesis (11); Phytohormone action > ethylene > perception and signal transduction (24)

Phytohormone action > ethylene > biosynthesis (11):
- p5.00_sc00001_p0053
- p5.00_sc00001_p0096
- p5.00_sc00011_p0124
- p5.00_sc00016_p0043
- p5.00_sc00016_p0044
- p5.00_sc00033_p0059
- p5.00_sc00039_p0126
- p5.00_sc00039_p0159
- p5.00_sc00072_p0007
- p5.00_sc00072_p0008
- p5.00_sc00123_p0017

Phytohormone action > ethylene > perception and signal transduction (24):
p5.00_sc00008_p0317, p5.00_sc00009_p0069, p5.00_sc00010_p0035, p5.00_sc00012_p0027, p5.00_sc00025_p0050, p5.00_sc00025_p0155, p5.00_sc00026_p0072, p5.00_sc00027_p0030, p5.00_sc00028_p0058, p5.00_sc00042_p0068, p5.00_sc00069_p0018, p5.00_sc00081_p0002, p5.00_sc00085_p0030, p5.00_sc00102_p0013, p5.00_sc00129_p0001, p5.00_sc00134_p0052, p5.00_sc00141_p0009, p5.00_sc00167_p0058, p5.00_sc00193_p0004, p5.00_sc00205_p0037, p5.00_sc00268_p0005, p5.00_sc00406_p0008, p5.00_sc00406_p0010, p5.00_sc00733_p0001
